1944636.3 (emmamglass/ProbioticsAndWomensHealth): dTDP-3-acetamido-alpha-D-fucose biosynthesis
Organism: Parabacteroides provencensis
3 reactions and 3 genes.
The model file names no subsystems; reactions are grouped by the subsystem or pathway that their identifiers have in BiGG, VMH, KEGG or MetaCyc, so a group may be only a fragment of its pathway.

1. Dtdp-3-Amino-3,6-Dideoxy-Alpha-D-Galactopyranose:2-Oxoglutarate Aminotransferase (rxn16665_c), EC 2.6.1.90
   dTDP-3-amino-3,6-dideoxy-alpha-D-galactopyranose + 2-Oxoglutarate <-> TDP-3-keto-6-deoxy--alphaD-galactose + L-Glutamate  (cytosol)
   Genes: ag:AAS55722

2. Dtdp-4-Dehydro-6-Deoxy-Alpha-D-Glucopyranose:Dtdp-3-Dehydro-6-Deoxy-Alpha-D-Galactopyranose Isomerase (rxn16742_c), EC 5.3.2.3
   dTDP-4-oxo-6-deoxy-D-glucose <-> TDP-3-keto-6-deoxy--alphaD-galactose  (cytosol)
   Genes: ag:AAS55720

3. acetyl-CoA:dTDP-3-amino-3,6-dideoxy-alpha-D-galactopyranose 3-N-acetyltransferase (rxn16713_c), EC 2.3.1.197
   Acetyl-CoA + dTDP-3-amino-3,6-dideoxy-alpha-D-galactopyranose -> dTDP-3-N-acetyl-alpha-D-fucosamine + CoA + H+  (cytosol)
   Genes: ag:AAS55721